MapMan bin: Cytoskeleton organisation > microfilament network > actin polymerisation > Arp2/3 actin polymerization initiation complex > component ArpC3
Species: Oryza sativa Kitaake
Database: MapMan bin assignment (PLAZA 5.0)
Identifier: 20.2.2.1.5
Parent bin: Cytoskeleton organisation > microfilament network > actin polymerisation > Arp2/3 actin polymerization initiation complex

Genes assigned to this bin (1):
- OsKitaake02g101300
